Phosphatidylinositol phosphate biosynthesis in Micromonospora phaseoli

Class: Phospholipid metabolism. Proteins placed by automatic annotation (unreviewed entries).

Member. Genes: SAMN05443287_101775 (A0A1H6SYN7)
  1,2-di-(9Z-octadecenoyl)-sn-glycero-3-cytidine-5'-diphosphate + 1D-myo-inositol 3-phosphate = 1,2-di-(9Z-octadecenoyl)-sn-glycero-3-phospho-(1D-myo-inositol-3-phosphate) + CMP + H(+) [RHEA:61216]
  a CDP-1,2-diacyl-sn-glycerol + 1D-myo-inositol 3-phosphate = a 1,2-diacyl-sn-glycero-3-phospho-(1D-myo-inositol-3-phosphate) + CMP + H(+) [RHEA:60504]
